Glycerophospholipid metabolism - Hyphomonas neptunium
KEGG pathway hne00564
Organism: Hyphomonas neptunium (Prokaryotes > Bacteria > Alphaproteobacteria > Hyphomonas)
Genes are placed on KEGG's reference pathway by orthology. The organism may not use every step.
Class: Metabolism > Lipid metabolism

## Phosphatidylethanolamine (PE) biosynthesis, PA => PS => PE (module M00093, partly present)
(1) Phosphatidate => CDP-diacylglycerol. CTP + Phosphatidate <=> Diphosphate + CDP-diacylglycerol (R01799, EC 2.7.7.41). Catalysed by phosphatidate cytidylyltransferase: cdsA (HNE_1773).
(2) CDP-diacylglycerol => Phosphatidylserine. Reaction R01800. No gene is listed for this step.
(3) Phosphatidylserine => Phosphatidylethanolamine. Phosphatidylserine <=> Phosphatidylethanolamine + CO2 (R02055, EC 4.1.1.65). Catalysed by phosphatidylserine decarboxylase: HNE_1243.

## Further reactions
- sn-Glycero-3-phosphocholine => sn-Glycerol 3-phosphate + Choline. sn-Glycero-3-phosphocholine + H2O <=> Choline + sn-Glycerol 3-phosphate (R01030, EC 3.1.4.46). Catalysed by glycerophosphoryl diester phosphodiesterase: HNE_0827, HNE_0902, glpQ (HNE_2409).
- sn-Glycerol 3-phosphate <=> Glycerone phosphate. sn-Glycerol 3-phosphate + NAD+ <=> Glycerone phosphate + NADH + H+ (R00842, EC 1.1.1.94). Catalysed by glycerol-3-phosphate dehydrogenase (NAD(P)+): HNE_0982.
- 1-Acyl-sn-glycerol 3-phosphate => Phosphatidate. Phosphatidate + CoA <=> 1-Acyl-sn-glycerol 3-phosphate + Acyl-CoA (R02241, EC 2.3.1.51). Catalysed by 1-acyl-sn-glycerol-3-phosphate acyltransferase: HNE_2608, HNE_3392.
- sn-Glycerol 3-phosphate <=> Glycerone phosphate. sn-Glycerol 3-phosphate + NADP+ <=> Glycerone phosphate + NADPH + H+ (R00844, EC 1.1.1.94). Catalysed by glycerol-3-phosphate dehydrogenase (NAD(P)+): HNE_0982.
- sn-Glycerol 3-phosphate => 1-Acyl-sn-glycerol 3-phosphate. Acyl phosphate + sn-Glycerol 3-phosphate <=> 1-Acyl-sn-glycerol 3-phosphate + Orthophosphate (R12241, EC 2.3.1.275). Catalysed by acyl phosphate:glycerol-3-phosphate acyltransferase: HNE_2147.
- sn-Glycero-3-phosphoethanolamine => Ethanolamine + sn-Glycerol 3-phosphate. sn-Glycero-3-phosphoethanolamine + H2O <=> Ethanolamine + sn-Glycerol 3-phosphate (R01470, EC 3.1.4.46). Catalysed by glycerophosphoryl diester phosphodiesterase: HNE_0827, HNE_0902, glpQ.
- 2-Acyl-sn-glycero-3-phosphoethanolamine => Phosphatidylethanolamine. Acyl-[acyl-carrier protein] + 2-Acyl-sn-glycero-3-phosphoethanolamine <=> Acyl-carrier protein + Phosphatidylethanolamine (R04864, EC 2.3.1.40). Catalysed by acyl-[acyl-carrier-protein]-phospholipid O-acyltransferase / long-chain-fatty-acid--[acyl-carrier-protein] ligase: aas (HNE_2022).
- CDP-diacylglycerol + Phosphatidylglycerol => Cardiolipin. Phosphatidylglycerol + CDP-diacylglycerol <=> Cardiolipin + CMP (R02030, EC 2.7.8.41). Catalysed by cardiolipin synthase (CMP-forming): pgsA (HNE_0456).

## Other genes on the map
- HNE_0098: hydrolase, alpha/beta fold family [K01048; EC 3.1.1.5]
